Organism: Alkalihalobacillus trypoxylicola. Proteins placed by automatic annotation (unreviewed entries).

Sub-pathway: GMP from XMP (L-Gln route)
Step 1 of 1: GMP synthase (glutamine-hydrolyzing) (EC 6.3.5.2). Genes: guaA (AZF04_20240, A0A162DBM0)
  XMP + L-glutamine + ATP + H2O = GMP + L-glutamate + AMP + diphosphate + 2 H(+) [RHEA:11680]

Pathway: GMP biosynthesis (purine metabolism) in Alkalihalobacillus trypoxylicola.
